Organism: Legionella waltersii. Proteins placed by automatic annotation (unreviewed entries).

Sub-pathway: CDP-diacylglycerol from sn-glycerol 3-phosphate
Step 3 of 3: phosphatidate cytidylyltransferase (EC 2.7.7.41). Genes: Lwal_2531 (A0A0W1A2Z1)
  a 1,2-diacyl-sn-glycero-3-phosphate + CTP + H(+) = a CDP-1,2-diacyl-sn-glycerol + diphosphate [RHEA:16229]

Pathway: CDP-diacylglycerol biosynthesis (phospholipid metabolism) in Legionella waltersii.
